INSR
Organism: Bos taurus

Ligands in cell-cell communication lists:
1. AHSG (Alpha-2-HS-glycoprotein): listed by ConnectomeDB2025; inferred from the human pair; PMID 7906861
2. IGF2 (Insulin-like growth factor 2): listed by ConnectomeDB2025; inferred from the human pair; PMID 9281335
3. INS (Insulin): listed by ConnectomeDB2025; inferred from the human pair; PMID 2550426